MapMan bin: Lipid metabolism > lipid degradation > sphingolipid degradation > ceramidase activities
Species: Acer truncatum
Database: MapMan bin assignment (PLAZA 5.0)
Identifier: 5.7.5.2
Parent bin: Lipid metabolism > lipid degradation > sphingolipid degradation
Child terms with annotated genes: Lipid metabolism > lipid degradation > sphingolipid degradation > ceramidase activities > neutral ceramidase (NCER) (3); Lipid metabolism > lipid degradation > sphingolipid degradation > ceramidase activities > alkaline ceramidase (ACER) (2); Lipid metabolism > lipid degradation > sphingolipid degradation > ceramidase activities > alkaline ceramidase (TOD1) (2)

Lipid metabolism > lipid degradation > sphingolipid degradation > ceramidase activities > neutral ceramidase (NCER) (3):
Atru.chr13.171 Atru.chr3.4051 Atru.chr8.2131

Lipid metabolism > lipid degradation > sphingolipid degradation > ceramidase activities > alkaline ceramidase (ACER) (2):
- Atru.chr1.2474
- Atru.chr4.1617

Lipid metabolism > lipid degradation > sphingolipid degradation > ceramidase activities > alkaline ceramidase (TOD1) (2):
- Atru.chr10.1230
- Atru.chr10.1229
